Organism: Segatella oris C735. Proteins placed by automatic annotation (unreviewed entries).

Sub-pathway: L-tryptophan from chorismate
Step 3 of 5: phosphoribosylanthranilate isomerase (EC 5.3.1.24). Genes: trpF (HMPREF0665_00567, D7NA82)
  N-(5-phospho-beta-D-ribosyl)anthranilate = 1-(2-carboxyphenylamino)-1-deoxy-D-ribulose 5-phosphate [RHEA:21540]
Step 4 of 5: indole-3-glycerol-phosphate synthase (EC 4.1.1.48). Genes: HMPREF0665_00568 (D7NA83)
  1-(2-carboxyphenylamino)-1-deoxy-D-ribulose 5-phosphate + H(+) = (1S,2R)-1-C-(indol-3-yl)glycerol 3-phosphate + CO2 + H2O [RHEA:23476]

Pathway: L-tryptophan biosynthesis (amino-acid biosynthesis) in Segatella oris C735.
